Pathway: Galactose metabolism - Fusobacterium mortiferum
KEGG pathway fmo00052
Organism: Fusobacterium mortiferum (Prokaryotes > Bacteria > Fusobacteriota > Fusobacterium)
Genes are placed on KEGG's reference pathway by orthology. The organism may not use every step.
Class: Metabolism > Carbohydrate metabolism

Galactose degradation, Leloir pathway, galactose => alpha-D-glucose-1P (module M00632, complete in this genome)
1) D-Galactose <=> alpha-D-Galactose (R10619, EC 5.1.3.3). Catalysed by aldose 1-epimerase: C4N19_00540.
2) alpha-D-Galactose => alpha-D-Galactose 1-phosphate. ATP + alpha-D-Galactose <=> ADP + alpha-D-Galactose 1-phosphate (R01092, EC 2.7.1.6). Catalysed by galactokinase: C4N19_05900.
3) alpha-D-Galactose 1-phosphate + UDP-glucose <=> UDP-alpha-D-galactose + D-Glucose 1-phosphate. UDP-glucose + alpha-D-Galactose 1-phosphate <=> D-Glucose 1-phosphate + UDP-alpha-D-galactose (R00955, EC 2.7.7.12). Catalysed by UDPglucose--hexose-1-phosphate uridylyltransferase: galT (C4N19_05895).
4) UDP-alpha-D-galactose <=> UDP-glucose. UDP-glucose <=> UDP-alpha-D-galactose (R00291, EC 5.1.3.2). Catalysed by UDP-glucose 4-epimerase: galE (C4N19_05890), galE (C4N19_13090).

Further reactions
- D-Tagatose 6-phosphate <=> D-Tagatose 1,6-bisphosphate. D-Tagatose 6-phosphate + ATP <=> D-Tagatose 1,6-bisphosphate + ADP (R03236, EC 2.7.1.11, 2.7.1.144). Catalysed by 6-phosphofructokinase 1: pfkA (C4N19_05615); tagatose 6-phosphate kinase: pfkB (C4N19_04725).
- D-Tagatose 1,6-bisphosphate <=> Glycerone phosphate + D-Glyceraldehyde 3-phosphate (R01069, EC 4.1.2.40). Catalysed by tagatose 1,6-diphosphate aldolase GatY/KbaY: kbaY (C4N19_04720), kbaY (C4N19_05885).
- D-Tagatose 6-phosphate <=> D-Tagatose 1,6-bisphosphate. CTP + D-Tagatose 6-phosphate <=> CDP + D-Tagatose 1,6-bisphosphate (R03237, EC 2.7.1.11). Catalysed by 6-phosphofructokinase 1: pfkA.
- D-Tagatose 6-phosphate <=> D-Tagatose 1,6-bisphosphate. UTP + D-Tagatose 6-phosphate <=> UDP + D-Tagatose 1,6-bisphosphate (R03238, EC 2.7.1.11). Catalysed by 6-phosphofructokinase 1: pfkA.
- D-Tagatose 6-phosphate <=> D-Tagatose 1,6-bisphosphate. ITP + D-Tagatose 6-phosphate <=> IDP + D-Tagatose 1,6-bisphosphate (R03239, EC 2.7.1.11). Catalysed by 6-phosphofructokinase 1: pfkA.
- Galactitol => Galactitol 1-phosphate. Galactitol + Protein N(pi)-phospho-L-histidine <=> Galactitol 1-phosphate + Protein histidine (R05570, EC 2.7.1.200). Catalysed by galactitol PTS system EIIB component: C4N19_01265.
- Lactose => alpha-D-Glucose + D-Galactose. Lactose + H2O <=> alpha-D-Glucose + D-Galactose (R01678, EC 3.2.1.23). Catalysed by beta-galactosidase: C4N19_03960.
- alpha-D-Glucose <=> alpha-D-Glucose 6-phosphate. ATP + alpha-D-Glucose <=> ADP + alpha-D-Glucose 6-phosphate (R01786, EC 2.7.1.2). Catalysed by glucokinase: C4N19_04710, C4N19_05370.
- Galactan => D-Galactose. Galactan + H2O <=> D-Galactose + Galactan (R01105, EC 3.2.1.23). Catalysed by beta-galactosidase: C4N19_03960; beta-galactosidase: C4N19_07050.
- alpha-D-Galactosyl-(1->3)-1D-myo-inositol <=> D-Galactose + myo-Inositol. alpha-D-Galactosyl-(1->3)-1D-myo-inositol + H2O <=> myo-Inositol + D-Galactose (R01194, EC 3.2.1.22). Catalysed by alpha-galactosidase: C4N19_07040, C4N19_09615.
- Raffinose => Sucrose. Raffinose + H2O <=> D-Galactose + Sucrose (R01103, EC 3.2.1.22). Catalysed by alpha-galactosidase: C4N19_07040, C4N19_09615.
- Sucrose => D-Glucose + D-Fructose. Sucrose + H2O <=> D-Fructose + D-Glucose (R00801, EC 3.2.1.26). Catalysed by beta-fructofuranosidase: C4N19_08040, C4N19_09605.
- Raffinose => Melibiose. Raffinose + H2O <=> Melibiose + D-Fructose (R02410, EC 3.2.1.26). Catalysed by beta-fructofuranosidase: C4N19_08040, C4N19_09605.
- Melibiose => D-Galactose + D-Glucose. Melibiose + H2O <=> D-Galactose + D-Glucose (R01101, EC 3.2.1.22). Catalysed by alpha-galactosidase: C4N19_07040, C4N19_09615.
- Stachyose => D-Galactose + Raffinose. Stachyose + H2O <=> Raffinose + D-Galactose (R03634, EC 3.2.1.22). Catalysed by alpha-galactosidase: C4N19_07040, C4N19_09615.
- Stachyose => D-Gal alpha 1->6D-Gal alpha 1->6D-Glucose. Stachyose + H2O <=> D-Gal alpha 1->6D-Gal alpha 1->6D-Glucose + D-Fructose (R03635, EC 3.2.1.26). Catalysed by beta-fructofuranosidase: C4N19_08040, C4N19_09605.
- D-Gal alpha 1->6D-Gal alpha 1->6D-Glucose => Melibiose + D-Galactose. D-Gal alpha 1->6D-Gal alpha 1->6D-Glucose + H2O <=> D-Galactose + Melibiose (R05549, EC 3.2.1.22). Catalysed by alpha-galactosidase: C4N19_07040, C4N19_09615.
- D-Glucose 1-phosphate <=> UDP-glucose. UTP + D-Glucose 1-phosphate <=> Diphosphate + UDP-glucose (R00289, EC 2.7.7.9). Catalysed by UTP--glucose-1-phosphate uridylyltransferase: galU (C4N19_00375), galU (C4N19_03075), galU (C4N19_05455), galU (C4N19_12375).
- D-Glucose 1-phosphate <=> alpha-D-Glucose 6-phosphate (R00959, EC 5.4.2.2). Catalysed by phosphoglucomutase: C4N19_07980.
- 3-beta-D-Galactosyl-sn-glycerol <=> Glycerol + D-Galactose. 3-beta-D-Galactosyl-sn-glycerol + H2O <=> D-Galactose + Glycerol (R01104, EC 3.2.1.22). Catalysed by alpha-galactosidase: C4N19_07040, C4N19_09615.
- Epimelibiose <=> D-Mannose + D-Galactose. Epimelibiose + H2O <=> D-Mannose + D-Galactose (R01329, EC 3.2.1.22). Catalysed by alpha-galactosidase: C4N19_07040, C4N19_09615.
- Melibiitol <=> D-Sorbitol + D-Galactose. Melibiitol + H2O <=> D-Sorbitol + D-Galactose (R02926, EC 3.2.1.22). Catalysed by alpha-galactosidase: C4N19_07040, C4N19_09615.
- N-Acetyl-D-galactosamine => N-Acetyl-D-galactosamine 6-phosphate. N-Acetyl-D-galactosamine + Protein N(pi)-phospho-L-histidine <=> N-Acetyl-D-galactosamine 6-phosphate + Protein histidine (R08366, EC 2.7.1.-). Catalysed by N-acetylgalactosamine PTS system EIIC component: C4N19_04680.
- D-Galactosamine 6-phosphate => D-Tagatose 6-phosphate. D-Galactosamine 6-phosphate + H2O <=> D-Tagatose 6-phosphate + Ammonia (R08365, EC 3.5.99.-). Catalysed by D-galactosamine 6-phosphate deaminase/isomerase: C4N19_04715.

Modules complete in this genome
- Galactose degradation, Leloir pathway, galactose => alpha-D-glucose-1P (M00632)
- UDP-Gal biosynthesis, Gal => UDP-Gal (M00554)
